One subsystem of EMBL GEMs Streptomyces hokutonensis R1 NS 10, a genome-scale metabolic model of Streptomyces hokutonensis R1 NS 10: 5 reactions and 4 genes.
The model file names no subsystems; reactions are grouped by the subsystem or pathway that their identifiers have in BiGG, VMH, KEGG or MetaCyc, so a group may be only a fragment of its pathway.

1. Glyoxalate carboligase, EC 4.1.1.47
   2 Glyoxylate + H+ => 2-Hydroxy-3-oxopropanoate + CO2  (cytosol)
   Genes: WP_026178924.1

2. Glycerate kinase, EC 2.7.1.31
   ATP + (R)-Glycerate => 3-Phospho-D-glycerate + ADP + H+  (cytosol)
   Genes: WP_019071291.1

3. Glycolate dehydrogenase (NAD), EC 1.1.1.79
   Glyoxylate + H+ + NADH => Glycolate + NAD+  (cytosol)
   Genes: WP_019071652.1 or WP_019074847.1

4. Glycolate dehydrogenase (NADP), EC 1.1.1.79
   Glyoxylate + H+ + NADPH => Glycolate + NADP+  (cytosol)
   Genes: WP_019074847.1

5. OXACOAL, EC 6.2.1.8
   ATP + CoA + Oxalate => AMP + Oxalyl-CoA + Diphosphate  (cytosol)

Genes: WP_026178924.1, WP_019071291.1, WP_019071652.1, WP_019074847.1

Subsystem: Glyoxylate Metabolism